# Tyrosine metabolism - Clostridium innocuum
KEGG pathway ciu00350
Organism: Clostridium innocuum (Prokaryotes > Bacteria > Clostridia > Clostridium)
Derived from the reference map by orthology, which does not show that the pathway is active here.
Class: Metabolism > Amino acid metabolism

## Reactions
- L-Tyrosine <=> 3-(4-Hydroxyphenyl)pyruvate. L-Tyrosine + 2-Oxoglutarate <=> 3-(4-Hydroxyphenyl)pyruvate + L-Glutamate (R00734, EC 2.6.1.9). Catalysed by histidinol-phosphate aminotransferase: hisC (G4D55_05760).
